Organism: Pseudarthrobacter psychrotolerans. Proteins placed by automatic annotation (unreviewed entries).

Member: tRNA (guanine(46)-N(7))-methyltransferase (EC 2.1.1.33). Genes: trmB (GU243_14430, A0A6P1NJB2)
  guanosine(46) in tRNA + S-adenosyl-L-methionine = N(7)-methylguanosine(46) in tRNA + S-adenosyl-L-homocysteine [RHEA:42708]

Pathway: N(7)-methylguanine-tRNA biosynthesis (trna modification) in Pseudarthrobacter psychrotolerans.
